293424.4 (emmamglass/bacterialvaginosis_interactions): Alanine, aspartate and glutamate metabolism
Organism: uncultured Gardnerella sp.
7 reactions and 11 genes.
The model file names no subsystems; reactions are grouped by the subsystem or pathway that their identifiers have in BiGG, VMH, KEGG or MetaCyc, so a group may be only a fragment of its pathway.
Gene identifiers with a prefix, such as gva:HMPREF0424_1065, appear to be sequence matches in KEGG and can belong to other species.

reaction | equation | compartment | EC | gene rule | PMID
Glucosamine--Fructose-6-Phosphate Aminotransferase (Isomerizing) | L-Glutamine + D-fructose-6-phosphate <=> L-Glutamate + D-Glucosamine phosphate | cytosol | 2.6.1.16 | gva:HMPREF0424_1065 | -
Glutamate-Ammonia Ligase | ATP + NH3 + L-Glutamate => ADP + Phosphate + L-Glutamine + H+ | cytosol | 6.3.1.2 | gva:HMPREF0424_1112 or gvg:HMPREF0421_20432 | -
GLUN | H2O + L-Glutamine => NH3 + L-Glutamate | cytosol | 3.5.1.2, 3.5.1.38, 6.3.5.4 | gvh:HMPREF9231_0806 or haxi:HAALTHF_04080n or gvg:HMPREF0421_20757 | -
ALT | 2-Oxoglutarate + L-Alanine <=> Pyruvate + L-Glutamate | cytosol | 2.6.1.2 | gva:HMPREF0424_1311 or gva:HMPREF0424_0819 | -
2-oxoglutarate-glutamate aminotransferase | 2-Oxoglutarate + L-Aspartate <=> Oxaloacetate + L-Glutamate | cytosol | 2.6.1.1 | gva:HMPREF0424_1220 | -
GOGAT | NADP + 2 L-Glutamate <=> NADPH + 2-Oxoglutarate + L-Glutamine + H+ | cytosol | 1.4.1.13 | fia:NA23_10135 or pru:PRU_0699 | -
Glutamate Dehydrogenase 2 | H2O + NADP + L-Glutamate <=> NADPH + NH3 + 2-Oxoglutarate + H+ | cytosol | 1.4.1.3, 1.4.1.4 | fia:NA23_10135 or pru:PRU_0699 | -